Organism: Mus musculus (translated from human by orthology)
Evidence: text mining, prediction, high-throughput screens or automatic expansion of pathway diagrams; not curated as such by hand

Text-mined or predicted regulation:
- Transcription factors without a cited paper, each regulates transcription of [this gene product]: Cebpa [ARACNe-GTEx, PAZAR, DoRothEA confidence D]; Ctcf, E2f1, Egr1, Foxa1, Gata3, Runx1 [PAZAR, DoRothEA confidence D]

Target: Plaat5
Identifier: Q9CPX5
Protein name: Phospholipase A and acyltransferase 5